Protein lipoylation via endogenous pathway in Diploscapter pachys

Class: Protein modification. Proteins placed by automatic annotation (unreviewed entries).

Sub-pathway: protein N(6)-(lipoyl)lysine from octanoyl-[acyl-carrier-protein]
Step 1 of 2: lipoyl(octanoyl) transferase (EC 2.3.1.181). Genes: WR25_23557 (A0A2A2KKB2)
  octanoyl-[ACP] + L-lysyl-[protein] = N(6)-octanoyl-L-lysyl-[protein] + holo-[ACP] + H(+) [RHEA:17665]
Step 2 of 2: lipoyl synthase (EC 2.8.1.8). Genes: WR25_25934 (A0A2A2KSC1), WR25_22067 (A0A2A2M472)
  [[Fe-S] cluster scaffold protein carrying a second [4Fe-4S](2+) cluster] + N(6)-octanoyl-L-lysyl-[protein] + 2 oxidized [2Fe-2S]-[ferredoxin] + 2 S-adenosyl-L-methionine + 4 H(+) = [[Fe-S] cluster scaffold protein] + N(6)-[(R)-dihydrolipoyl]-L-lysyl-[protein] + 4 Fe(3+) + 2 hydrogen sulfide + 2 5'-deoxyadenosine + 2 L-methionine + 2 reduced [2Fe-2S]-[ferredoxin] [RHEA:16585]
